Prostaglandin biosynthesis in Rhinopithecus bieti

Class: Lipid metabolism. Proteins placed by automatic annotation (unreviewed entries).

Member: prostaglandin-E synthase (EC 5.3.99.3). Genes: ENSRBIG00000032738.1 (A0A2K6L1R6), ENSRBIG00000038317.1 (A0A2K6LZ92)
  prostaglandin H2 = prostaglandin E2 [RHEA:12893]
Member: prostaglandin-E synthase (EC 5.3.99.3). Genes: ENSRBIG00000031136.1 (A0A2K6KS35)
  prostaglandin H2 = prostaglandin E2 [RHEA:12893]
  prostaglandin H2 = (12S)-hydroxy-(5Z,8E,10E)-heptadecatrienoate + malonaldehyde [RHEA:48644]
Member: prostaglandin-endoperoxide synthase (EC 1.14.99.1). Genes: ENSRBIG00000034382.1 (A0A2K6LBB5)
  (5Z,8Z,11Z,14Z)-eicosatetraenoate + AH2 + 2 O2 = prostaglandin H2 + A + H2O [RHEA:23728]
  (9Z,12Z)-octadecadienoate + AH2 + O2 = (9R)-hydroxy-(10E,12Z)-octadecadienoate + A + H2O [RHEA:75447]
  (9Z,12Z)-octadecadienoate + AH2 + O2 = (9S)-hydroxy-(10E,12Z)-octadecadienoate + A + H2O [RHEA:75459]
  (9Z,12Z)-octadecadienoate + AH2 + O2 = (13S)-hydroxy-(9Z,11E)-octadecadienoate + A + H2O [RHEA:75451]
  (9Z,12Z)-octadecadienoate + AH2 + O2 = (13R)-hydroxy-(9Z,11E)-octadecadienoate + A + H2O [RHEA:75455]
  prostaglandin G2 + AH2 = prostaglandin H2 + A + H2O [RHEA:42600]
  (5Z,8Z,11Z,14Z)-eicosatetraenoate + 2 O2 = prostaglandin G2 [RHEA:42596]
Member: prostaglandin-endoperoxide synthase (EC 1.14.99.1). Genes: ENSRBIG00000034382.1 (A0A2K6LB99)
  (5Z,8Z,11Z,14Z)-eicosatetraenoate + AH2 + 2 O2 = prostaglandin H2 + A + H2O [RHEA:23728]
  (9Z,12Z)-octadecadienoate + AH2 + O2 = (13S)-hydroxy-(9Z,11E)-octadecadienoate + A + H2O [RHEA:75451]
  (9Z,12Z)-octadecadienoate + AH2 + O2 = (13R)-hydroxy-(9Z,11E)-octadecadienoate + A + H2O [RHEA:75455]
  (9Z,12Z)-octadecadienoate + AH2 + O2 = (9S)-hydroxy-(10E,12Z)-octadecadienoate + A + H2O [RHEA:75459]
  (9Z,12Z)-octadecadienoate + AH2 + O2 = (9R)-hydroxy-(10E,12Z)-octadecadienoate + A + H2O [RHEA:75447]
  prostaglandin G2 + AH2 = prostaglandin H2 + A + H2O [RHEA:42600]
  (5Z,8Z,11Z,14Z)-eicosatetraenoate + 2 O2 = prostaglandin G2 [RHEA:42596]
Member: prostaglandin-endoperoxide synthase (EC 1.14.99.1). Genes: ENSRBIG00000034382.1 (A0A2K6LB83)
  (5Z,8Z,11Z,14Z)-eicosatetraenoate + AH2 + 2 O2 = prostaglandin H2 + A + H2O [RHEA:23728]
  (9Z,12Z)-octadecadienoate + AH2 + O2 = (9S)-hydroxy-(10E,12Z)-octadecadienoate + A + H2O [RHEA:75459]
  (9Z,12Z)-octadecadienoate + AH2 + O2 = (9R)-hydroxy-(10E,12Z)-octadecadienoate + A + H2O [RHEA:75447]
  (9Z,12Z)-octadecadienoate + AH2 + O2 = (13S)-hydroxy-(9Z,11E)-octadecadienoate + A + H2O [RHEA:75451]
  (9Z,12Z)-octadecadienoate + AH2 + O2 = (13R)-hydroxy-(9Z,11E)-octadecadienoate + A + H2O [RHEA:75455]
  (5Z,8Z,11Z,14Z)-eicosatetraenoate + 2 O2 = prostaglandin G2 [RHEA:42596]
  prostaglandin G2 + AH2 = prostaglandin H2 + A + H2O [RHEA:42600]
Member: prostaglandin-endoperoxide synthase (EC 1.14.99.1). Genes: ENSRBIG00000035529.1 (A0AAJ7GYS8)
  (5Z,8Z,11Z,14Z)-eicosatetraenoate + AH2 + 2 O2 = prostaglandin H2 + A + H2O [RHEA:23728]
  (9Z,12Z)-octadecadienoate + AH2 + O2 = (9S)-hydroxy-(10E,12Z)-octadecadienoate + A + H2O [RHEA:75459]
  (9Z,12Z)-octadecadienoate + AH2 + O2 = (13S)-hydroxy-(9Z,11E)-octadecadienoate + A + H2O [RHEA:75451]
  (9Z,12Z)-octadecadienoate + AH2 + O2 = (13R)-hydroxy-(9Z,11E)-octadecadienoate + A + H2O [RHEA:75455]
  (9Z,12Z)-octadecadienoate + AH2 + O2 = (9R)-hydroxy-(10E,12Z)-octadecadienoate + A + H2O [RHEA:75447]
  prostaglandin G2 + AH2 = prostaglandin H2 + A + H2O [RHEA:42600]
  (5Z,8Z,11Z,14Z)-eicosatetraenoate + 2 O2 = prostaglandin G2 [RHEA:42596]
  (9Z,12Z)-octadecadienoate + AH2 + O2 = 9-hydroxy-(10E,12Z)-octadecadienoate + A + H2O [RHEA:50864]
  (5Z,8Z,11Z,14Z)-eicosatetraenoate + O2 = 11R-hydroperoxy-(5Z,8Z,12E,14Z)-eicosatetraenoate [RHEA:42280]
  (5Z,8Z,11Z,14Z,17Z)-eicosapentaenoate + AH2 + O2 = (18R)-hydroxy-(5Z,8Z,11Z,14Z,16E)-eicosapentaenoate + A + H2O [RHEA:48836]
  (7Z,10Z,13Z,16Z,19Z)-docosapentaenoate + AH2 + O2 = 13R-hydroxy-(7Z,10Z,14E,16Z,19Z)-docosapentaenoate + A + H2O [RHEA:48852]
  (8Z,11Z,14Z)-eicosatrienoate + 2 O2 = prostaglandin G1 [RHEA:50424]
  (4Z,7Z,10Z,13Z,16Z,19Z)-docosahexaenoate + AH2 + O2 = 13-hydroxy-(4Z,7Z,10Z,14E,16Z,19Z)-docosahexaenoate + A + H2O [RHEA:48820]
  2-(5Z,8Z,11Z,14Z)-eicosatetraenoyl-sn-glycero-3-phosphocholine + AH2 + O2 = 2-[(11R)-hydroxy-(5Z,8Z,12E,14Z)-eicosatetraenoyl]-sn-glycero-3-phosphocholine + A + H2O [RHEA:53676]
  (9Z,12Z)-octadecadienoate + AH2 + O2 = 13-hydroxy-(9Z,11E)-octadecadienoate + A + H2O [RHEA:50860]
  2-(5Z,8Z,11Z,14Z-eicosatetraenoyl)-glycerol + 2 O2 = 2-glyceryl-prostaglandin G2 [RHEA:45288]
  (5Z,8Z,11Z,14Z,17Z)-eicosapentaenoate + AH2 + O2 = (11R)-hydroxy-(5Z,8Z,12E,14Z,17Z)-eicosapentaenoate + A + H2O [RHEA:50848]
  2-(5Z,8Z,11Z,14Z)-eicosatetraenoyl-sn-glycero-3-phosphoethanolamine + 2 O2 = 2-(prostaglandin G2)-sn-glycero-3-phosphoethanolamine [RHEA:54204]
  (5S)-hydroxy-(6E,8Z,11Z,14Z)-eicosatetraenoate + AH2 + O2 = (5S,11R)-dihydroxy-(6E,8Z,12E,14Z)-eicosatetraenoate + A + H2O [RHEA:48804]
  (5Z,8Z,11Z,14Z,17Z)-eicosapentaenoate + AH2 + O2 = (15S)-hydroxy-(5Z,8Z,11Z,13E,17Z)-eicosapentaenoate + A + H2O [RHEA:50196]
  (5Z,8Z,11Z,14Z,17Z)-eicosapentaenoate + AH2 + O2 = (18S)-hydroxy-(5Z,8Z,11Z,14Z,16E)-eicosapentaenoate + A + H2O [RHEA:50200]
  2-(5Z,8Z,11Z,14Z)-eicosatetraenoyl-sn-glycero-3-phosphocholine + AH2 + O2 = 2-[(15R)-hydroxy-(5Z,8Z,11Z,13E)-eicosatetraenoyl]-sn-glycero-3-phosphocholine + A + H2O [RHEA:53680]
  (4Z,7Z,10Z,13Z,16Z,19Z)-docosahexaenoate + AH2 + O2 = 17R-hydroxy-(4Z,7Z,10Z,13Z,15E,19Z)-docosahexaenoate + A + H2O [RHEA:48816]
  2-glyceryl-prostaglandin G2 + AH2 = 2-glyceryl-prostaglandin H2 + A + H2O [RHEA:45292]
  2-(5Z,8Z,11Z,14Z)-eicosatetraenoyl-sn-glycero-3-phosphocholine + 2 O2 = 2-(prostaglandin G2)-sn-glycero-3-phosphocholine [RHEA:54212]
  2-(prostaglandin G2)-sn-glycero-3-phosphoethanolamine + AH2 = 2-(prostaglandin H2)-sn-glycero-3-phosphoethanolamine + A + H2O [RHEA:54208]
  2-(prostaglandin G2)-sn-glycero-3-phosphocholine + AH2 = 2-(prostaglandin H2)-sn-glycero-3-phosphocholine + A + H2O [RHEA:54216]
  (5Z,8Z,11Z,14Z,17Z)-eicosapentaenoate + AH2 + O2 = (15R)-hydroxy-(5Z,8Z,11Z,13E,17Z)-eicosapentaenoate + A + H2O [RHEA:48840]
  prostaglandin G1 + AH2 = prostaglandin H1 + A + H2O [RHEA:50432]
  (5Z,8Z,11Z,14Z)-eicosatetraenoate + O2 = (15R)-hydroperoxy-(5Z,8Z,11Z,13E)-eicosatetraenoate [RHEA:42284]
  (5Z,8Z,11Z,14Z,17Z)-eicosapentaenoate + 2 O2 = prostaglandin G3 [RHEA:50444]
  (5S)-hydroxy-(6E,8Z,11Z,14Z)-eicosatetraenoate + AH2 + O2 = (5S,15S)-dihydroxy-(6E,8Z,11Z,13E)-eicosatetraenoate + A + H2O [RHEA:48808]
  (5S)-hydroxy-(6E,8Z,11Z,14Z)-eicosatetraenoate + AH2 + O2 = (5S,15R)-dihydroxy-(6E,8Z,11Z,13E)-eicosatetraenoate + A + H2O [RHEA:48812]
  (5Z,8Z,11Z,14Z)-eicosatetraenoate + AH2 + O2 = (11R)-hydroxy-(5Z,8Z,12E,14Z)-eicosatetraenoate + A + H2O [RHEA:50852]
  (15S)-hydroperoxy-(5Z,8Z,11Z,13E)-eicosatetraenoate + AH2 = (15S)-hydroxy-(5Z,8Z,11Z,13E)-eicosatetraenoate + A + H2O [RHEA:48856]
  prostaglandin G3 + AH2 = prostaglandin H3 + A + H2O [RHEA:50448]
  2-(5Z,8Z,11Z,14Z)-eicosatetraenoyl-sn-glycero-3-phosphocholine + AH2 + O2 = 2-[(15S)-hydroxy-(5Z,8Z,11Z,13E)-eicosatetraenoyl]-sn-glycero-3-phosphocholine + A + H2O [RHEA:53684]
  (5Z,8Z,11Z,14Z)-eicosatetraenoate + AH2 + O2 = (15R)-hydroxy-(5Z,8Z,11Z,13E)-eicosatetraenoate + A + H2O [RHEA:50856]
Member: prostaglandin-endoperoxide synthase (EC 1.14.99.1). Genes: ENSRBIG00000034382.1 (A0A2K6LBC3)
  (9Z,12Z)-octadecadienoate + AH2 + O2 = (9R)-hydroxy-(10E,12Z)-octadecadienoate + A + H2O [RHEA:75447]
  (9Z,12Z)-octadecadienoate + AH2 + O2 = (9S)-hydroxy-(10E,12Z)-octadecadienoate + A + H2O [RHEA:75459]
  (5Z,8Z,11Z,14Z)-eicosatetraenoate + AH2 + 2 O2 = prostaglandin H2 + A + H2O [RHEA:23728]
  (9Z,12Z)-octadecadienoate + AH2 + O2 = (13S)-hydroxy-(9Z,11E)-octadecadienoate + A + H2O [RHEA:75451]
  (9Z,12Z)-octadecadienoate + AH2 + O2 = (13R)-hydroxy-(9Z,11E)-octadecadienoate + A + H2O [RHEA:75455]
  (5Z,8Z,11Z,14Z)-eicosatetraenoate + 2 O2 = prostaglandin G2 [RHEA:42596]
  prostaglandin G2 + AH2 = prostaglandin H2 + A + H2O [RHEA:42600]
Member: prostaglandin-endoperoxide synthase (EC 1.14.99.1). Genes: ENSRBIG00000035529.1 (A0A2K6LI58)
  (9Z,12Z)-octadecadienoate + AH2 + O2 = (9R)-hydroxy-(10E,12Z)-octadecadienoate + A + H2O [RHEA:75447]
  (9Z,12Z)-octadecadienoate + AH2 + O2 = (9S)-hydroxy-(10E,12Z)-octadecadienoate + A + H2O [RHEA:75459]
  (9Z,12Z)-octadecadienoate + AH2 + O2 = (13S)-hydroxy-(9Z,11E)-octadecadienoate + A + H2O [RHEA:75451]
  (9Z,12Z)-octadecadienoate + AH2 + O2 = (13R)-hydroxy-(9Z,11E)-octadecadienoate + A + H2O [RHEA:75455]
  (5Z,8Z,11Z,14Z)-eicosatetraenoate + AH2 + 2 O2 = prostaglandin H2 + A + H2O [RHEA:23728]
  prostaglandin G2 + AH2 = prostaglandin H2 + A + H2O [RHEA:42600]
  (5Z,8Z,11Z,14Z)-eicosatetraenoate + 2 O2 = prostaglandin G2 [RHEA:42596]
  (5Z,8Z,11Z,14Z,17Z)-eicosapentaenoate + AH2 + O2 = (15R)-hydroxy-(5Z,8Z,11Z,13E,17Z)-eicosapentaenoate + A + H2O [RHEA:48840]
  prostaglandin G1 + AH2 = prostaglandin H1 + A + H2O [RHEA:50432]
  (4Z,7Z,10Z,13Z,16Z,19Z)-docosahexaenoate + AH2 + O2 = 17R-hydroxy-(4Z,7Z,10Z,13Z,15E,19Z)-docosahexaenoate + A + H2O [RHEA:48816]
  (5S)-hydroxy-(6E,8Z,11Z,14Z)-eicosatetraenoate + AH2 + O2 = (5S,15S)-dihydroxy-(6E,8Z,11Z,13E)-eicosatetraenoate + A + H2O [RHEA:48808]
  2-glyceryl-prostaglandin G2 + AH2 = 2-glyceryl-prostaglandin H2 + A + H2O [RHEA:45292]
  prostaglandin G3 + AH2 = prostaglandin H3 + A + H2O [RHEA:50448]
  2-(5Z,8Z,11Z,14Z)-eicosatetraenoyl-sn-glycero-3-phosphocholine + AH2 + O2 = 2-[(15S)-hydroxy-(5Z,8Z,11Z,13E)-eicosatetraenoyl]-sn-glycero-3-phosphocholine + A + H2O [RHEA:53684]
  2-(5Z,8Z,11Z,14Z)-eicosatetraenoyl-sn-glycero-3-phosphocholine + AH2 + O2 = 2-[(15R)-hydroxy-(5Z,8Z,11Z,13E)-eicosatetraenoyl]-sn-glycero-3-phosphocholine + A + H2O [RHEA:53680]
  (5Z,8Z,11Z,14Z,17Z)-eicosapentaenoate + AH2 + O2 = (11R)-hydroxy-(5Z,8Z,12E,14Z,17Z)-eicosapentaenoate + A + H2O [RHEA:50848]
  2-(5Z,8Z,11Z,14Z)-eicosatetraenoyl-sn-glycero-3-phosphoethanolamine + 2 O2 = 2-(prostaglandin G2)-sn-glycero-3-phosphoethanolamine [RHEA:54204]
  (9Z,12Z)-octadecadienoate + AH2 + O2 = 13-hydroxy-(9Z,11E)-octadecadienoate + A + H2O [RHEA:50860]
  (5S)-hydroxy-(6E,8Z,11Z,14Z)-eicosatetraenoate + AH2 + O2 = (5S,15R)-dihydroxy-(6E,8Z,11Z,13E)-eicosatetraenoate + A + H2O [RHEA:48812]
  (5Z,8Z,11Z,14Z)-eicosatetraenoate + AH2 + O2 = (11R)-hydroxy-(5Z,8Z,12E,14Z)-eicosatetraenoate + A + H2O [RHEA:50852]
  (15S)-hydroperoxy-(5Z,8Z,11Z,13E)-eicosatetraenoate + AH2 = (15S)-hydroxy-(5Z,8Z,11Z,13E)-eicosatetraenoate + A + H2O [RHEA:48856]
  2-(5Z,8Z,11Z,14Z)-eicosatetraenoyl-sn-glycero-3-phosphocholine + 2 O2 = 2-(prostaglandin G2)-sn-glycero-3-phosphocholine [RHEA:54212]
  (5Z,8Z,11Z,14Z)-eicosatetraenoate + AH2 + O2 = (15R)-hydroxy-(5Z,8Z,11Z,13E)-eicosatetraenoate + A + H2O [RHEA:50856]
  (5Z,8Z,11Z,14Z)-eicosatetraenoate + O2 = (15R)-hydroperoxy-(5Z,8Z,11Z,13E)-eicosatetraenoate [RHEA:42284]
  (5Z,8Z,11Z,14Z,17Z)-eicosapentaenoate + 2 O2 = prostaglandin G3 [RHEA:50444]
  2-(5Z,8Z,11Z,14Z)-eicosatetraenoyl-sn-glycero-3-phosphocholine + AH2 + O2 = 2-[(11R)-hydroxy-(5Z,8Z,12E,14Z)-eicosatetraenoyl]-sn-glycero-3-phosphocholine + A + H2O [RHEA:53676]
  (5S)-hydroxy-(6E,8Z,11Z,14Z)-eicosatetraenoate + AH2 + O2 = (5S,11R)-dihydroxy-(6E,8Z,12E,14Z)-eicosatetraenoate + A + H2O [RHEA:48804]
  (5Z,8Z,11Z,14Z,17Z)-eicosapentaenoate + AH2 + O2 = (15S)-hydroxy-(5Z,8Z,11Z,13E,17Z)-eicosapentaenoate + A + H2O [RHEA:50196]
  (4Z,7Z,10Z,13Z,16Z,19Z)-docosahexaenoate + AH2 + O2 = 13-hydroxy-(4Z,7Z,10Z,14E,16Z,19Z)-docosahexaenoate + A + H2O [RHEA:48820]
  (5Z,8Z,11Z,14Z,17Z)-eicosapentaenoate + AH2 + O2 = (18S)-hydroxy-(5Z,8Z,11Z,14Z,16E)-eicosapentaenoate + A + H2O [RHEA:50200]
  (5Z,8Z,11Z,14Z,17Z)-eicosapentaenoate + AH2 + O2 = (18R)-hydroxy-(5Z,8Z,11Z,14Z,16E)-eicosapentaenoate + A + H2O [RHEA:48836]
  (7Z,10Z,13Z,16Z,19Z)-docosapentaenoate + AH2 + O2 = 13R-hydroxy-(7Z,10Z,14E,16Z,19Z)-docosapentaenoate + A + H2O [RHEA:48852]
  (9Z,12Z)-octadecadienoate + AH2 + O2 = 9-hydroxy-(10E,12Z)-octadecadienoate + A + H2O [RHEA:50864]
  2-(5Z,8Z,11Z,14Z-eicosatetraenoyl)-glycerol + 2 O2 = 2-glyceryl-prostaglandin G2 [RHEA:45288]
  2-(prostaglandin G2)-sn-glycero-3-phosphoethanolamine + AH2 = 2-(prostaglandin H2)-sn-glycero-3-phosphoethanolamine + A + H2O [RHEA:54208]
  2-(prostaglandin G2)-sn-glycero-3-phosphocholine + AH2 = 2-(prostaglandin H2)-sn-glycero-3-phosphocholine + A + H2O [RHEA:54216]
  (5Z,8Z,11Z,14Z)-eicosatetraenoate + O2 = 11R-hydroperoxy-(5Z,8Z,12E,14Z)-eicosatetraenoate [RHEA:42280]
  (8Z,11Z,14Z)-eicosatrienoate + 2 O2 = prostaglandin G1 [RHEA:50424]
Member: prostaglandin-endoperoxide synthase (EC 1.14.99.1). Genes: ENSRBIG00000034382.1 (A0A2K6LBD3)
  (9Z,12Z)-octadecadienoate + AH2 + O2 = (13S)-hydroxy-(9Z,11E)-octadecadienoate + A + H2O [RHEA:75451]
  (9Z,12Z)-octadecadienoate + AH2 + O2 = (13R)-hydroxy-(9Z,11E)-octadecadienoate + A + H2O [RHEA:75455]
  (9Z,12Z)-octadecadienoate + AH2 + O2 = (9S)-hydroxy-(10E,12Z)-octadecadienoate + A + H2O [RHEA:75459]
  (5Z,8Z,11Z,14Z)-eicosatetraenoate + AH2 + 2 O2 = prostaglandin H2 + A + H2O [RHEA:23728]
  (9Z,12Z)-octadecadienoate + AH2 + O2 = (9R)-hydroxy-(10E,12Z)-octadecadienoate + A + H2O [RHEA:75447]
  prostaglandin G2 + AH2 = prostaglandin H2 + A + H2O [RHEA:42600]
  (5Z,8Z,11Z,14Z)-eicosatetraenoate + 2 O2 = prostaglandin G2 [RHEA:42596]
Other members. Genes: ENSRBIG00000034382.1 (A0A2K6LBA9)
